Organism: Gossypium hirsutum
Source: MapMan bin assignment (PLAZA 5.0)

3-hydroxypropionate dehydrogenase (1):
Gohir.D02G105500

MapMan bin: Amino acid metabolism > degradation > branched-chain amino acid > isoleucine
Identifier: 4.2.7.7
Parent bin: Amino acid metabolism > degradation > branched-chain amino acid
Child terms with annotated genes: Amino acid metabolism > degradation > branched-chain amino acid > isoleucine > 3-hydroxypropionate dehydrogenase (1)
